Transport, periplasmatic in Fusobacterium nucleatum subsp animalis 11 3 2 (part 2 of 2)
Subsystem of AGORA2 Fusobacterium nucleatum subsp animalis 11 3 2, a genome-scale metabolic model of Fusobacterium nucleatum subsp animalis 11 3 2, version 2.01. It holds 314 reactions.

- Glycylleucine [periplasm] + H+ [periplasm] → Glycylleucine [cytosol] + H+ [cytosol]. Transport of Glycylleucine by the Apical Pept1 Amino Acid Transporters, periplasmatic, no gene assigned.
- Glycyl-L-methionine [extracellular space] ⇌ Glycyl-L-methionine [periplasm]. Glycyl-L-methionine diffusion extracellular to periplasm, no gene assigned.
- ATP [cytosol] + Glycyl-L-methionine [periplasm] + H2O [cytosol] → ADP [cytosol] + Glycyl-L-methionine [cytosol] + H+ [cytosol] + phosphate [cytosol]. Glycyl-L-methionine transport via ABC system, periplasmatic, no gene assigned.
- Glycylphenylalanine [extracellular space] ⇌ Glycylphenylalanine [periplasm]. Glycylphenylalanine diffusion extracellular to periplasm, no gene assigned.
- ATP [cytosol] + Glycylphenylalanine [periplasm] + H2O [cytosol] → ADP [cytosol] + Glycylphenylalanine [cytosol] + H+ [cytosol] + phosphate [cytosol]. Glycyl-L-phenylalanine transport via ABC system, periplasmatic, no gene assigned.
- Glycylproline [extracellular space] ⇌ Glycylproline [periplasm]. Glycylproline diffusion extracellular to periplasm, no gene assigned.
- ATP [cytosol] + Glycylproline [periplasm] + H2O [cytosol] → ADP [cytosol] + Glycylproline [cytosol] + H+ [cytosol] + phosphate [cytosol]. Glycyl-L-proline transport via ABC system, periplasmatic, no gene assigned.
- Glycyl-L-tyrosine [extracellular space] ⇌ Glycyl-L-tyrosine [periplasm]. Glycyl-L-tyrosine diffusion extracellular to periplasm, no gene assigned.
- ATP [cytosol] + Glycyl-L-tyrosine [periplasm] + H2O [cytosol] → ADP [cytosol] + Glycyl-L-tyrosine [cytosol] + H+ [cytosol] + phosphate [cytosol]. Glycyl-L-tyrosine transport via ABC system, periplasmatic, no gene assigned.
- Glycine [extracellular space] ⇌ Glycine [periplasm]. Glycine diffusion extracellular to periplasm, no gene assigned.
- Glycine [periplasm] + Sodium [periplasm] ⇌ Glycine [cytosol] + Sodium [cytosol]. glycine reversible transport via sodium symport, periplasmatic, no gene assigned.
- H2O [extracellular space] ⇌ H2O [periplasm]. Water diffusion extracellular to periplasm, no gene assigned.
- H2O [periplasm] ⇌ H2O [cytosol]. H2O Transport via Diffusion, periplasmatic, no gene assigned.
- Hydrogen sulfide [extracellular space] ⇌ Hydrogen sulfide [periplasm]. Hydrogen sulfide diffusion extracellular to periplasm, no gene assigned.
- Hydrogen sulfide [periplasm] ⇌ Hydrogen sulfide [cytosol]. h2s transport (diffusion), periplasmatic, no gene assigned.
- ATP [cytosol] + H2O [cytosol] + Hg2+ [cytosol] → ADP [cytosol] + H+ [cytosol] + Hg2+ [periplasm] + phosphate [cytosol]. Mercury (Hg+2) ABC transporter, periplasmatic, no gene assigned.
- Hg2+ [extracellular space] ⇌ Hg2+ [periplasm]. Hg2+ diffusion extracellular to periplasm, no gene assigned.
- L-histidine [extracellular space] ⇌ L-histidine [periplasm]. L-histidine diffusion extracellular to periplasm, no gene assigned.
- H+ [periplasm] + L-histidine [periplasm] ⇌ H+ [cytosol] + L-histidine [cytosol]. L-histidine reversible transport via proton symport, periplasmatic, no gene assigned.
- Hypoxanthine [extracellular space] ⇌ Hypoxanthine [periplasm]. Hypoxanthine diffusion extracellular to periplasm, no gene assigned.
- Hypoxanthine [periplasm] ⇌ Hypoxanthine [cytosol]. Hypoxanthine Transport, periplasmatic, no gene assigned.
- H+ [extracellular space] ⇌ H+ [periplasm]. proton diffusion extracellular to periplasm, no gene assigned.
- L-isoleucine [extracellular space] ⇌ L-isoleucine [periplasm]. L-isoleucine diffusion extracellular to periplasm, no gene assigned.
- ATP [cytosol] + H2O [cytosol] + L-isoleucine [periplasm] → ADP [cytosol] + H+ [cytosol] + L-isoleucine [cytosol] + phosphate [cytosol]. L-isoleucine transport via ABC system, periplasmatic, no gene assigned.
- H+ [periplasm] + L-isoleucine [periplasm] ⇌ H+ [cytosol] + L-isoleucine [cytosol]. L-isoleucine reversible transport via proton symport, periplasmatic, no gene assigned.
- L-isoleucine [periplasm] + Sodium [periplasm] → L-isoleucine [cytosol] + Sodium [cytosol]. Transport of L-Isoleucine  via Sodium Symport, periplasmatic, no gene assigned.
- Indole [extracellular space] ⇌ Indole [periplasm]. Indole diffusion extracellular to periplasm, no gene assigned.
- H+ [periplasm] + Indole [periplasm] ⇌ H+ [cytosol] + Indole [cytosol]. Indole transport via proton symport, reversible, periplasmatic, no gene assigned.
- potassium [extracellular space] ⇌ potassium [periplasm]. potassium diffusion extracellular to periplasm, no gene assigned.
- potassium [periplasm] ⇌ potassium [cytosol]. potassium transport via uniport reversible (facilitated diffusion), periplasmatic, no gene assigned.
- H+ [periplasm] + potassium [cytosol] → H+ [cytosol] + potassium [periplasm]. potassium proton antiporter irreversible, periplasmatic, no gene assigned.
- H+ [periplasm] + potassium [periplasm] + Zinc [cytosol] ⇌ H+ [cytosol] + potassium [cytosol] + Zinc [periplasm]. ZN2t4, periplasmatic, no gene assigned.
- Zinc [extracellular space] ⇌ Zinc [periplasm]. Zinc diffusion extracellular to periplasm, no gene assigned.
- D-lactate [extracellular space] ⇌ D-lactate [periplasm]. D-lactate diffusion extracellular to periplasm, no gene assigned.
- H+ [periplasm] + D-lactate [periplasm] ⇌ H+ [cytosol] + D-lactate [cytosol]. D-Lactate Transport via Proton Symport, periplasmatic, no gene assigned.
- L-lactate [extracellular space] ⇌ L-lactate [periplasm]. L-lactate diffusion extracellular to periplasm, no gene assigned.
- H+ [periplasm] + L-lactate [periplasm] ⇌ H+ [cytosol] + L-lactate [cytosol]. L-Lactate Reversible Transport via Proton Symport, periplasmatic, no gene assigned.
- L-leucine [extracellular space] ⇌ L-leucine [periplasm]. L-leucine diffusion extracellular to periplasm, no gene assigned.
- ATP [cytosol] + H2O [cytosol] + L-leucine [periplasm] → ADP [cytosol] + H+ [cytosol] + L-leucine [cytosol] + phosphate [cytosol]. L-leucine transport via ABC system, periplasmatic, no gene assigned.
- H+ [periplasm] + L-leucine [periplasm] ⇌ H+ [cytosol] + L-leucine [cytosol]. L-leucine reversible transport via proton symport, periplasmatic, no gene assigned.
- L-leucine [periplasm] + Sodium [periplasm] → L-leucine [cytosol] + Sodium [cytosol]. Transport of L-Leucine via Sodium Symport, periplasmatic, no gene assigned.
- L-lysine [extracellular space] ⇌ L-lysine [periplasm]. L-lysine diffusion extracellular to periplasm, no gene assigned.
- H+ [periplasm] + L-lysine [periplasm] ⇌ H+ [cytosol] + L-lysine [cytosol]. L-lysine reversible transport via proton symport, periplasmatic, no gene assigned.
- H+ [periplasm] + L-lysine [cytosol] → H+ [cytosol] + L-lysine [periplasm]. L-lysine transport out via proton antiport (cytoplasm to extracellular), periplasmatic, no gene assigned.
- Glycodeoxycholic Acid [extracellular space] ⇌ Glycodeoxycholic Acid [periplasm]. Glycodeoxycholic Acid diffusion extracellular to periplasm, no gene assigned.
- Maltose [extracellular space] ⇌ Maltose [periplasm]. Maltose diffusion extracellular to periplasm, no gene assigned.
- Maltose [periplasm] + Phosphoenolpyruvate [cytosol] → Maltose 6-phosphate [cytosol] + Pyruvate [cytosol]. maltose transport via PEP:Pyr PTS, periplasmatic, no gene assigned.
- D-Mannose [extracellular space] ⇌ D-Mannose [periplasm]. D-Mannose diffusion extracellular to periplasm, no gene assigned.
- D-Mannose [periplasm] + Phosphoenolpyruvate [cytosol] → D-Mannose 6-phosphate [cytosol] + Pyruvate [cytosol]. D-mannose transport via PEP:Pyr PTS, periplasmatic, no gene assigned.
- methanol [extracellular space] ⇌ methanol [periplasm]. methanol diffusion extracellular to periplasm, no gene assigned.
- methanol [periplasm] ⇌ methanol [cytosol]. Methanol Diffusion, periplasmatic, no gene assigned.
- L-methionyl-L-alanine [extracellular space] ⇌ L-methionyl-L-alanine [periplasm]. L-methionyl-L-alanine diffusion extracellular to periplasm, no gene assigned.
- ATP [cytosol] + H2O [cytosol] + L-methionyl-L-alanine [periplasm] → ADP [cytosol] + H+ [cytosol] + L-methionyl-L-alanine [cytosol] + phosphate [cytosol]. L-methionyl-L-alanine transport via ABC system, periplasmatic, no gene assigned.
- L-methionine-R-sulfoxide [extracellular space] ⇌ L-methionine-R-sulfoxide [periplasm]. L-methionine-R-sulfoxide diffusion extracellular to periplasm, no gene assigned.
- ATP [cytosol] + H2O [cytosol] + L-methionine-R-sulfoxide [periplasm] → ADP [cytosol] + H+ [cytosol] + L-methionine-R-sulfoxide [cytosol] + phosphate [cytosol]. L-methionine R-oxide transport via ABC system, periplasmatic, no gene assigned.
- L-Methionine Sulfoxide [extracellular space] ⇌ L-Methionine Sulfoxide [periplasm]. L-Methionine Sulfoxide diffusion extracellular to periplasm, no gene assigned.
- ATP [cytosol] + H2O [cytosol] + L-Methionine Sulfoxide [periplasm] → ADP [cytosol] + H+ [cytosol] + L-Methionine Sulfoxide [cytosol] + phosphate [cytosol]. L-methionine S-oxide transport via ABC system, periplasmatic, no gene assigned.
- D-Methionine [extracellular space] ⇌ D-Methionine [periplasm]. D-Methionine diffusion extracellular to periplasm, no gene assigned.
- ATP [cytosol] + H2O [cytosol] + D-Methionine [periplasm] → ADP [cytosol] + H+ [cytosol] + D-Methionine [cytosol] + phosphate [cytosol]. D-methionine transport via ABC system, periplasmatic, no gene assigned.
- L-methionine [extracellular space] ⇌ L-methionine [periplasm]. L-methionine diffusion extracellular to periplasm, no gene assigned.
- ATP [cytosol] + H2O [cytosol] + L-methionine [periplasm] → ADP [cytosol] + H+ [cytosol] + L-methionine [cytosol] + phosphate [cytosol]. L-methionine transport via ABC system, periplasmatic, no gene assigned.
- H+ [periplasm] + L-methionine [periplasm] ⇌ H+ [cytosol] + L-methionine [cytosol]. L-methionine reversible transport via proton symport, periplasmatic, no gene assigned.
- magnesium [extracellular space] ⇌ magnesium [periplasm]. magnesium diffusion extracellular to periplasm, no gene assigned.
- ATP [cytosol] + H2O [cytosol] + magnesium [periplasm] → ADP [cytosol] + H+ [cytosol] + magnesium [cytosol] + phosphate [cytosol]. magnesium transport via ABC system, periplasmatic, no gene assigned.
- magnesium [cytosol] ⇌ magnesium [periplasm]. magnesium transport in/out via permease (no H+), periplasmatic, no gene assigned.
- Menaquinone 8 [cytosol] ⇌ Menaquinone 8 [periplasm]. Menaquinone Secretion/ Uptake (Menaquinone 8), periplasmatic, no gene assigned.
- Menaquinone 8 [extracellular space] ⇌ Menaquinone 8 [periplasm]. Menaquinone 8 diffusion extracellular to periplasm, no gene assigned.
- Mn2+ [extracellular space] ⇌ Mn2+ [periplasm]. Mn2+ diffusion extracellular to periplasm, no gene assigned.
- ATP [cytosol] + H2O [cytosol] + Mn2+ [periplasm] → ADP [cytosol] + H+ [cytosol] + Mn2+ [cytosol] + phosphate [cytosol]. manganese transport via ABC system, periplasmatic, no gene assigned.
- D-Mannitol [extracellular space] ⇌ D-Mannitol [periplasm]. D-Mannitol diffusion extracellular to periplasm, no gene assigned.
- D-Mannitol [periplasm] + Phosphoenolpyruvate [cytosol] → D-Mannitol 1-phosphate [cytosol] + Pyruvate [cytosol]. mannitol transport via PEP:Pyr PTS, periplasmatic, no gene assigned.
- Menaquinone 7 [extracellular space] ⇌ Menaquinone 7 [periplasm]. Menaquinone 7 diffusion extracellular to periplasm, no gene assigned.
- Menaquinone 7 [periplasm] → Menaquinone 7 [cytosol]. Menaquinone secretion (menaquinone 7), periplasmatic, no gene assigned.
- Sodium [extracellular space] ⇌ Sodium [periplasm]. Sodium diffusion extracellular to periplasm, no gene assigned.
- Nicotinate [extracellular space] ⇌ Nicotinate [periplasm]. Nicotinate diffusion extracellular to periplasm, no gene assigned.
- Nicotinate [periplasm] → Nicotinate [cytosol]. Uptake of Nicotinic Acid , periplasmatic, no gene assigned.
- H+ [periplasm] + Sodium [cytosol] ⇌ H+ [cytosol] + Sodium [periplasm]. Sodium Proton Antiporter (H:Na Is 1:1), periplasmatic, no gene assigned.
- H+ [cytosol] + Nicotinamide [cytosol] ⇌ H+ [periplasm] + Nicotinamide [periplasm]. Nicotinamide transport by proton symport reversible, periplasmatic, no gene assigned.
- Nicotinamide [extracellular space] ⇌ Nicotinamide [periplasm]. Nicotinamide diffusion extracellular to periplasm, no gene assigned.
- Nitrosochloramphenicol [extracellular space] ⇌ Nitrosochloramphenicol [periplasm]. Nitrosochloramphenicol diffusion extracellular to periplasm, no gene assigned.
- Nitrosochloramphenicol [periplasm] ⇌ Nitrosochloramphenicol [cytosol]. Nitrosochloramphenicol transport, reversible, hypothetical reaction, periplasmatic, no gene assigned.
- Ammonium [periplasm] ⇌ Ammonium [cytosol]. Transport of Ammonium ion, periplasmatic, no gene assigned.
- Ammonium [extracellular space] ⇌ Ammonium [periplasm]. Ammonium diffusion extracellular to periplasm, no gene assigned.
- Nitrite [extracellular space] ⇌ Nitrite [periplasm]. Nitrite diffusion extracellular to periplasm, no gene assigned.
- Nitrazepam, Benzalin, Neozepam [extracellular space] ⇌ Nitrazepam, Benzalin, Neozepam [periplasm]. Nitrazepam, Benzalin, Neozepam diffusion extracellular to periplasm, no gene assigned.
- Nitrazepam, Benzalin, Neozepam [periplasm] ⇌ Nitrazepam, Benzalin, Neozepam [cytosol]. Nitrazepam transport, reversible, hypothetical reaction, periplasmatic, no gene assigned.
- O2 [periplasm] → O2 [cytosol]. O2 transport in via diffusion, periplasmatic, no gene assigned.
- O2 [extracellular space] ⇌ O2 [periplasm]. O2 diffusion extracellular to periplasm, no gene assigned.
- octadecanoate (n-C18:0) [extracellular space] ⇌ octadecanoate (n-C18:0) [periplasm]. octadecanoate (n-C18:0) diffusion extracellular to periplasm, no gene assigned.
- H+ [periplasm] + octadecanoate (n-C18:0) [periplasm] → H+ [cytosol] + octadecanoate (n-C18:0) [cytosol]. Octadecanoate transport via proton symport, periplasmatic, no gene assigned.
- Lead [extracellular space] ⇌ Lead [periplasm]. Lead diffusion extracellular to periplasm, no gene assigned.
- ATP [cytosol] + H2O [cytosol] + Lead [cytosol] → ADP [cytosol] + H+ [cytosol] + Lead [periplasm] + phosphate [cytosol]. Lead (Pb+2) ABC transporter, periplasmatic, no gene assigned.
- p-Cresol [extracellular space] ⇌ p-Cresol [periplasm]. p-Cresol diffusion extracellular to periplasm, no gene assigned.
- H+ [periplasm] + p-Cresol [periplasm] ⇌ H+ [cytosol] + p-Cresol [cytosol]. p-cresol transport via proton symport, periplasmatic, no gene assigned.
- Protoheme [extracellular space] ⇌ Protoheme [periplasm]. Protoheme diffusion extracellular to periplasm, no gene assigned.
- ATP [cytosol] + H2O [cytosol] + Protoheme [periplasm] → ADP [cytosol] + H+ [cytosol] + Protoheme [cytosol] + phosphate [cytosol]. Heme transport via ABC system, periplasmatic, no gene assigned.
- L-phenylalanine [extracellular space] ⇌ L-phenylalanine [periplasm]. L-phenylalanine diffusion extracellular to periplasm, no gene assigned.
- Pimelate [extracellular space] ⇌ Pimelate [periplasm]. Pimelate diffusion extracellular to periplasm, no gene assigned.
- Pimelate [periplasm] ⇌ Pimelate [cytosol]. pimelate transport via diffusion, reversible, periplasmatic, no gene assigned.
- 3 Sodium [periplasm] + phosphate [periplasm] ⇌ 3 Sodium [cytosol] + phosphate [cytosol]. Phosphate Transport In/Out via Three Na+ Symporter, periplasmatic, no gene assigned.
- phosphate [extracellular space] ⇌ phosphate [periplasm]. hydrogenphosphate diffusion extracellular to periplasm, no gene assigned.
- (R)-Pantothenate [extracellular space] ⇌ (R)-Pantothenate [periplasm]. (R)-Pantothenate diffusion extracellular to periplasm, no gene assigned.
- Sodium [periplasm] + (R)-Pantothenate [periplasm] → Sodium [cytosol] + (R)-Pantothenate [cytosol]. Pantothenate sodium symporter, periplasmatic, no gene assigned.
- H+ [cytosol] + Propionate [cytosol] ⇌ H+ [periplasm] + Propionate [periplasm]. Propionate transport via proton symport reversible, periplasmatic, no gene assigned.
- Propionate [extracellular space] ⇌ Propionate [periplasm]. propionate diffusion extracellular to periplasm, no gene assigned.
- L-proline [extracellular space] ⇌ L-proline [periplasm]. L-proline diffusion extracellular to periplasm, no gene assigned.
- Sodium [periplasm] + L-proline [periplasm] ⇌ Sodium [cytosol] + L-proline [cytosol]. proline transporter, periplasmatic, no gene assigned.
- Putrescine [extracellular space] ⇌ Putrescine [periplasm]. Putrescine diffusion extracellular to periplasm, no gene assigned.
- ATP [cytosol] + H2O [cytosol] + Putrescine [periplasm] → ADP [cytosol] + H+ [cytosol] + phosphate [cytosol] + Putrescine [cytosol]. Putrescine-ABC transport, periplasmatic (EC 3.6.3.31), no gene assigned.
- Pyridoxal [extracellular space] ⇌ Pyridoxal [periplasm]. Pyridoxal diffusion extracellular to periplasm, no gene assigned.
- ATP [cytosol] + H2O [cytosol] + Pyridoxal [periplasm] → ADP [cytosol] + H+ [cytosol] + phosphate [cytosol] + Pyridoxal [cytosol]. Pyridoxal transport via ECF transporter, periplasmatic, no gene assigned.
- Pyruvate [extracellular space] ⇌ Pyruvate [periplasm]. pyruvate diffusion extracellular to periplasm, no gene assigned.
- Riboflavin [extracellular space] ⇌ Riboflavin [periplasm]. Riboflavin diffusion extracellular to periplasm, no gene assigned.
- Sodium [periplasm] + Riboflavin [periplasm] ⇌ Sodium [cytosol] + Riboflavin [cytosol]. Riboflavin transport in via sodium symport reversible, periplasmatic, no gene assigned.
- D-ribose [extracellular space] ⇌ D-ribose [periplasm]. D-ribose diffusion extracellular to periplasm, no gene assigned.
- ATP [cytosol] + H2O [cytosol] + D-ribose [periplasm] → ADP [cytosol] + H+ [cytosol] + phosphate [cytosol] + D-ribose [cytosol]. D-ribose transport via ABC system, periplasmatic (EC 3.6.3.17), no gene assigned.
- ATP [cytosol] + H2O [cytosol] + D-ribose [cytosol] → ADP [cytosol] + H+ [cytosol] + phosphate [cytosol] + D-ribose [periplasm]. D-ribose transport out via ABC system, periplasmatic, no gene assigned.
- Salicin [extracellular space] ⇌ Salicin [periplasm]. Salicin diffusion extracellular to periplasm, no gene assigned.
- Phosphoenolpyruvate [cytosol] + Salicin [periplasm] → Pyruvate [cytosol] + Salicin 6-phosphate [cytosol]. salicin transport via PEP:Pyr PTS, periplasmatic, no gene assigned.
- D-glucitol [extracellular space] ⇌ D-glucitol [periplasm]. D-glucitol diffusion extracellular to periplasm, no gene assigned.
- Phosphoenolpyruvate [cytosol] + D-glucitol [periplasm] → Pyruvate [cytosol] + D-Sorbitol 6-phosphate [cytosol]. D sorbitol transport via PEPPyr PTS, periplasmatic, no gene assigned.
- L-serine [extracellular space] ⇌ L-serine [periplasm]. L-serine diffusion extracellular to periplasm, no gene assigned.
- H+ [periplasm] + L-serine [periplasm] ⇌ H+ [cytosol] + L-serine [cytosol]. L-serine reversible transport via proton symport, periplasmatic, no gene assigned.
- Siroheme [extracellular space] ⇌ Siroheme [periplasm]. Siroheme diffusion extracellular to periplasm, no gene assigned.
- ATP [cytosol] + H2O [cytosol] + Siroheme [periplasm] → ADP [cytosol] + H+ [cytosol] + phosphate [cytosol] + Siroheme [cytosol]. Siroheme transport via ABC system, periplasmatic, no gene assigned.
- sulfate [extracellular space] ⇌ sulfate [periplasm]. sulfate diffusion extracellular to periplasm, no gene assigned.
- H+ [periplasm] + sulfate [periplasm] ⇌ H+ [cytosol] + sulfate [cytosol]. sulfate transport in via proton symport, periplasmatic, no gene assigned.
- Spermidine [extracellular space] ⇌ Spermidine [periplasm]. Spermidine diffusion extracellular to periplasm, no gene assigned.
- ATP [cytosol] + H2O [cytosol] + Spermidine [periplasm] → ADP [cytosol] + H+ [cytosol] + phosphate [cytosol] + Spermidine [cytosol]. spermidine transport via ABC system, periplasmatic (EC 3.6.3.31), no gene assigned.
- Succinate [extracellular space] ⇌ Succinate [periplasm]. Succinate diffusion extracellular to periplasm, no gene assigned.
- H+ [periplasm] + Succinate [periplasm] ⇌ H+ [cytosol] + Succinate [cytosol]. succinate transport via proton symport, periplasmatic, no gene assigned.
- Sucrose [extracellular space] ⇌ Sucrose [periplasm]. Sucrose diffusion extracellular to periplasm, no gene assigned.
- Phosphoenolpyruvate [cytosol] + Sucrose [periplasm] → Pyruvate [cytosol] + Sucrose 6-phosphate [cytosol]. sucrose transport via PEP:Pyr PTS, periplasmatic, no gene assigned.
- Taurine [extracellular space] ⇌ Taurine [periplasm]. Taurine diffusion extracellular to periplasm, no gene assigned.
- taurocholate [extracellular space] ⇌ taurocholate [periplasm]. Taurocholate diffusion extracellular to periplasm, no gene assigned.
- taurochenodeoxycholate [extracellular space] ⇌ taurochenodeoxycholate [periplasm]. taurochenodeoxycholate diffusion extracellular to periplasm, no gene assigned.
- Taurodeoxycholic acid [extracellular space] ⇌ Taurodeoxycholic acid [periplasm]. Taurodeoxycholic acid diffusion extracellular to periplasm, no gene assigned.
- Thiamin [extracellular space] ⇌ Thiamin [periplasm]. Thiamin diffusion extracellular to periplasm, no gene assigned.
- ATP [cytosol] + H2O [cytosol] + Thiamin [periplasm] → ADP [cytosol] + H+ [cytosol] + phosphate [cytosol] + Thiamin [cytosol]. thiamine transport via ABC system, periplasmatic, no gene assigned.
- L-threonine [extracellular space] ⇌ L-threonine [periplasm]. L-threonine diffusion extracellular to periplasm, no gene assigned.
- H+ [periplasm] + L-threonine [periplasm] ⇌ H+ [cytosol] + L-threonine [cytosol]. L-threonine reversible transport via proton symport, periplasmatic, no gene assigned.
- Thymidine [extracellular space] ⇌ Thymidine [periplasm]. Thymidine diffusion extracellular to periplasm, no gene assigned.
- H+ [periplasm] + Thymidine [periplasm] ⇌ H+ [cytosol] + Thymidine [cytosol]. Thymidine Transport in via Proton Symport Reversible, periplasmatic, no gene assigned.
- Trehalose [extracellular space] ⇌ Trehalose [periplasm]. Trehalose diffusion extracellular to periplasm, no gene assigned.
- Phosphoenolpyruvate [cytosol] + Trehalose [periplasm] → Pyruvate [cytosol] + alpha,alpha-Trehalose 6-phosphate [cytosol]. trehalose transport via PEP:Pyr PTS, periplasmatic (EC 2.7.1.69), no gene assigned.
- L-tryptophan [extracellular space] ⇌ L-tryptophan [periplasm]. L-tryptophan diffusion extracellular to periplasm, no gene assigned.
- H+ [periplasm] + L-tryptophan [periplasm] ⇌ H+ [cytosol] + L-tryptophan [cytosol]. L-tryptophan reversible transport via proton symport, periplasmatic, no gene assigned.
- tetradecanoate (n-C14:0) [extracellular space] ⇌ tetradecanoate (n-C14:0) [periplasm]. tetradecanoate (n-C14:0) diffusion extracellular to periplasm, no gene assigned.
- H+ [periplasm] + tetradecanoate (n-C14:0) [periplasm] → H+ [cytosol] + tetradecanoate (n-C14:0) [cytosol]. Tetradecanoate transport via proton symport, periplasmatic, no gene assigned.
- L-tyrosine [extracellular space] ⇌ L-tyrosine [periplasm]. L-tyrosine diffusion extracellular to periplasm, no gene assigned.
- H+ [periplasm] + L-tyrosine [periplasm] ⇌ H+ [cytosol] + L-tyrosine [cytosol]. L-tyrosine reversible transport via proton symport, periplasmatic, no gene assigned.
- uracil [extracellular space] ⇌ uracil [periplasm]. uracil diffusion extracellular to periplasm, no gene assigned.
- H+ [periplasm] + uracil [periplasm] ⇌ H+ [cytosol] + uracil [cytosol]. uracil transport in via proton symport reversible, periplasmatic, no gene assigned.
- Urea [extracellular space] ⇌ Urea [periplasm]. Urea diffusion extracellular to periplasm, no gene assigned.
- L-valine [extracellular space] ⇌ L-valine [periplasm]. L-valine diffusion extracellular to periplasm, no gene assigned.
- ATP [cytosol] + H2O [cytosol] + L-valine [periplasm] → ADP [cytosol] + H+ [cytosol] + phosphate [cytosol] + L-valine [cytosol]. L-valine transport via ABC system, periplasmatic, no gene assigned.
- H+ [periplasm] + L-valine [periplasm] ⇌ H+ [cytosol] + L-valine [cytosol]. L-valine reversible transport via proton symport, periplasmatic, no gene assigned.
- Sodium [periplasm] + L-valine [periplasm] → Sodium [cytosol] + L-valine [cytosol]. L-Valine Transport in via Sodium Symport, periplasmatic, no gene assigned.
- Pyridoxal 5-phosphate [periplasm] ⇌ Pyridoxal 5-phosphate [cytosol]. Diffusion, periplasmatic, no gene assigned.